A KEGG organism pathway
Organism: Noviluteimonas caseinilytica (Prokaryotes > Bacteria > other Gammaproteobacteria > Noviluteimonas)
Projected from a reference pathway through KEGG orthologs, so not all of it need apply to this organism.

Reactions:
- Homogentisate => 4-Maleylacetoacetate. Homogentisate + Oxygen <=> 4-Maleylacetoacetate (R02519, EC 1.13.11.5). Catalysed by homogentisate 1,2-dioxygenase: hmgA (LYSCAS_09250).
- 4-Maleylacetoacetate <=> 4-Fumarylacetoacetate (R03181, EC 5.2.1.2). Catalysed by maleylacetoacetate isomerase: uptB (LYSCAS_08900).
- 4-Fumarylacetoacetate => Fumarate + Acetoacetate. Acetoacetate + Fumarate <=> 4-Fumarylacetoacetate + H2O (R01364, EC 3.7.1.2). Catalysed by fumarylacetoacetate (FAA) hydrolase: uptA (LYSCAS_08910).
- Acrylamide => Acrylic acid. Acrylic acid + Ammonia <=> Acrylamide + H2O (R05551, EC 3.5.1.4). Catalysed by amidase: gatAX (LYSCAS_04740).
- 2-Phenylacetamide => Phenylacetic acid. 2-Phenylacetamide + H2O <=> Phenylacetic acid + Ammonia (R02540, EC 3.5.1.4). Catalysed by amidase: gatAX.

The pathway described above: Styrene degradation - Noviluteimonas caseinilytica
KEGG pathway lcas00643
Class: Metabolism > Xenobiotics biodegradation and metabolism
